L-arginine biosynthesis in Bifidobacterium cuniculi

Class: Amino-acid biosynthesis. Proteins placed by automatic annotation (unreviewed entries).

Sub-pathway: N(2)-acetyl-L-ornithine from L-glutamate
Step 1 of 4: amino-acid N-acetyltransferase (EC 2.3.1.1); glutamate N-acetyltransferase (EC 2.3.1.35). Genes: argJ (BCUN_0939, A0A087AQB3)
  L-glutamate + acetyl-CoA = N-acetyl-L-glutamate + CoA + H(+) [RHEA:24292]
  N(2)-acetyl-L-ornithine + L-glutamate = N-acetyl-L-glutamate + L-ornithine [RHEA:15349]
Step 2 of 4: acetylglutamate kinase (EC 2.7.2.8). Genes: argB (BCUN_0940, A0A087AQB4)
  N-acetyl-L-glutamate + ATP = N-acetyl-L-glutamyl 5-phosphate + ADP [RHEA:14629]
Step 3 of 4: N-acetyl-gamma-glutamyl-phosphate reductase (EC 1.2.1.38). Genes: argC (BCUN_0938, A0A087AQB2)
  N-acetyl-L-glutamate 5-semialdehyde + phosphate + NADP(+) = N-acetyl-L-glutamyl 5-phosphate + NADPH + H(+) [RHEA:21588]
Step 4 of 4: acetylornithine transaminase (EC 2.6.1.11). Genes: argD (BCUN_0941, A0A087AQB5)
  N(2)-acetyl-L-ornithine + 2-oxoglutarate = N-acetyl-L-glutamate 5-semialdehyde + L-glutamate [RHEA:18049]

Sub-pathway: carbamoyl phosphate from bicarbonate
Step 1 of 1: carbamoyl-phosphate synthase (glutamine-hydrolyzing) (EC 6.3.5.5). Genes: carA (BCUN_1290, A0A087AX22)
  hydrogencarbonate + L-glutamine + 2 ATP + H2O = carbamoyl phosphate + L-glutamate + 2 ADP + phosphate + 2 H(+) [RHEA:18633]
  L-glutamine + H2O = L-glutamate + NH4(+) [RHEA:15889]
Step 1 of 1: carbamoyl-phosphate synthase (glutamine-hydrolyzing) (EC 6.3.5.5); carbamoyl-phosphate synthase (ammonia) (EC 6.3.4.16). Genes: carB (BCUN_1291, A0A087AX23)
  hydrogencarbonate + L-glutamine + 2 ATP + H2O = carbamoyl phosphate + L-glutamate + 2 ADP + phosphate + 2 H(+) [RHEA:18633]
  hydrogencarbonate + NH4(+) + 2 ATP = carbamoyl phosphate + 2 ADP + phosphate + 2 H(+) [RHEA:18029]

Sub-pathway: L-arginine from L-ornithine and carbamoyl phosphate
Step 2 of 3: argininosuccinate synthase (EC 6.3.4.5). Genes: argG (BCUN_0944, A0A087AQB8)
  L-citrulline + L-aspartate + ATP = 2-(N(omega)-L-arginino)succinate + AMP + diphosphate + H(+) [RHEA:10932]
Step 3 of 3: argininosuccinate lyase (EC 4.3.2.1). Genes: argH (BCUN_0945, A0A087AQB9)
  2-(N(omega)-L-arginino)succinate = fumarate + L-arginine [RHEA:24020]

Not placed at a step:
Other members. Genes: argR (BCUN_0943, A0A087AQB7)
